One subsystem of 7998 (GEMsforTrophicLevels), a genome-scale metabolic model of Ictalurus punctatus: 12 reactions and 6 genes.

1. Stearoyl Coenzyme A 9-Desaturase, EC 1.14.19.1
   H+ + myristoyl-CoA + NADPH + O2 => (9E)-tetradecenoyl-CoA + 2 H2O + NADP+  (cytosol)
   Genes: ENSIPUG00000001348 or ENSIPUG00000024654 or ENSIPUG00000024944

2. Stearoyl Coenzyme A 9-Desaturase, EC 1.14.19.1
   H+ + myristoyl-CoA + NADPH + O2 => (7Z)-tetradecenoyl-CoA + 2 H2O + NADP+  (cytosol)
   Genes: ENSIPUG00000001348 or ENSIPUG00000024654 or ENSIPUG00000024944

3. Stearoyl Coenzyme A 9-Desaturase, EC 1.14.19.1
   H+ + myristoyl-CoA + NADPH + O2 => 5-tetradecenoyl-CoA + 2 H2O + NADP+  (cytosol)
   Genes: ENSIPUG00000001348 or ENSIPUG00000024654 or ENSIPUG00000024944

4. HMR_2286, EC 1.14.19.1
   H+ + NADPH + O2 + palmitoyl-CoA => 2 H2O + NADP+ + palmitoleoyl-CoA  (cytosol)
   Genes: ENSIPUG00000001348 or ENSIPUG00000024654 or ENSIPUG00000024944

5. Stearoyl Coenzyme A 9-Desaturase, EC 1.14.19.1
   H+ + NADPH + O2 + palmitoyl-CoA => 7-hexadecenoyl-CoA + 2 H2O + NADP+  (cytosol)
   Genes: ENSIPUG00000001348 or ENSIPUG00000024654 or ENSIPUG00000024944

6. Stearoyl Coenzyme A 9-Desaturase, EC 1.14.19.1
   H+ + NADPH + O2 + stearoyl-CoA => (13Z)-octadecenoyl-CoA + 2 H2O + NADP+  (cytosol)
   Genes: ENSIPUG00000001348 or ENSIPUG00000024654 or ENSIPUG00000024944

7. Stearoyl Coenzyme A 9-Desaturase, EC 1.14.19.1
   H+ + NADPH + O2 + stearoyl-CoA => cis-vaccenoyl-CoA + 2 H2O + NADP+  (cytosol)
   Genes: ENSIPUG00000001348 or ENSIPUG00000024654 or ENSIPUG00000024944

8. HMR_2294, EC 1.14.19.1
   H+ + NADPH + O2 + stearoyl-CoA => 2 H2O + NADP+ + oleoyl-CoA  (cytosol)
   Genes: ENSIPUG00000001348 or ENSIPUG00000001522 or ENSIPUG00000024654 or ENSIPUG00000024944

9. HMR 2359, EC 1.14.19.-
   H+ + NADPH + O2 + oleoyl-CoA => (6Z,9Z)-octadecadienoyl-CoA + 2 H2O + NADP+  (cytosol)
   Genes: ENSIPUG00000008744 or ENSIPUG00000008775

10. Stearoyl Coenzyme A 9-Desaturase, EC 1.14.19.1
   H+ + NADPH + O2 + stearoyl-CoA => (9E)-octadecenoyl-CoA + 2 H2O + NADP+  (cytosol)
   Genes: ENSIPUG00000001348 or ENSIPUG00000024654 or ENSIPUG00000024944

11. Stearoyl Coenzyme A 9-Desaturase, EC 1.14.19.1
   H+ + NADPH + O2 + stearoyl-CoA => (7Z)-octadecenoyl-CoA + 2 H2O + NADP+  (cytosol)
   Genes: ENSIPUG00000001348 or ENSIPUG00000024654 or ENSIPUG00000024944

12. HMR 2365, EC 1.14.19.-
   (8Z,11Z)-eicosadienoyl-CoA + H+ + NADPH + O2 => (5Z,8Z,11Z)-eicosatrienoyl-CoA + 2 H2O + NADP+  (cytosol)
   Genes: ENSIPUG00000008744 or ENSIPUG00000008775

Subsystem: Fatty acid desaturation (even-chain)